A KEGG organism pathway
Organism: Synechococcus elongatus PCC 7942 = FACHB-805 (Prokaryotes > Bacteria > Cyanobacteriota > Synechococcus)
Genes are placed on KEGG's reference pathway by orthology. The organism may not use every step.

[Genes]
- Synpcc7942_0447: DNA-(apurinic or apyrimidinic site) lyase / endonuclease III [K10773; EC 3.2.2.-, 4.2.99.18]
- Synpcc7942_0673: A/G-specific DNA-adenine glycosylase [K03575; EC 3.2.2.31]
- Synpcc7942_0669: DNA-3-methyladenine glycosylase [K03652; EC 3.2.2.21]
- Synpcc7942_1323: DNA-(apurinic or apyrimidinic site) lyase / Formamidopyrimidine-DNA glycosylase [K10563; EC 3.2.2.23, 4.2.99.18]
- Synpcc7942_2543: phage SPO1 DNA polymerase-related protein [K21929; EC 3.2.2.27]
- Synpcc7942_2607: Exodeoxyribonuclease III [K01142; EC 3.1.11.2]
- Synpcc7942_1886: exonuclease RecJ [K07462; EC 3.1.-.-]
- Synpcc7942_0517: exonuclease RecJ [K07462; EC 3.1.-.-]
- Synpcc7942_0277: DNA ligase, NAD-dependent [K01972; EC 6.5.1.2]

This pathway is Base excision repair - Synechococcus elongatus PCC 7942 = FACHB-805.
KEGG pathway syf03410
Class: Genetic Information Processing > Replication and repair
